Pentose phosphate pathway in Melaminivora suipulveris SC2-9

Genome GCF_003008575.1 (Betaproteobacteria); 5 of 8 orthologous groups present.

- Zwf, Glucose-6-phosphate dehydrogenase (COG0364; EC 1.1.1.49): C6568_RS04855 (WP_106685345.1, 493 aa)
  D-glucose 6-phosphate + NADP(+) = 6-phospho-D-glucono-1,5-lactone + NADPH + H(+)
- Rpe, Ribulose-5-phosphate 3-epimerase (COG0036; EC 5.1.3.1): C6568_RS07185 (WP_106683498.1, 226 aa)
  D-ribulose 5-phosphate = D-xylulose 5-phosphate
- RpiA, Ribose 5-phosphate isomerase A (COG0120; EC 5.3.1.6): C6568_RS17465 (WP_106685207.1, 229 aa)
  aldehydo-D-ribose 5-phosphate = D-ribulose 5-phosphate
- TktA, Transketolase (COG0021; EC 2.2.1.1): C6568_RS09865 (WP_106683972.1, 685 aa)
  D-sedoheptulose 7-phosphate + D-glyceraldehyde 3-phosphate = aldehydo-D-ribose 5-phosphate + D-xylulose 5-phosphate
- TalB, Transaldolase (COG0176; EC 2.2.1.2): C6568_RS04850 (WP_106685344.1, 318 aa)
  D-sedoheptulose 7-phosphate + D-glyceraldehyde 3-phosphate = D-erythrose 4-phosphate + beta-D-fructose 6-phosphate
Not found in this genome: Pgl (COG0363), Gnd (COG0362), RpiB (COG0698)
